One subsystem of 293424.15 (emmamglass/bacterialvaginosis_interactions), a genome-scale metabolic model of uncultured Gardnerella sp.: 45 reactions and 34 genes.
The model file names no subsystems; reactions are grouped by the subsystem or pathway that their identifiers have in BiGG, VMH, KEGG or MetaCyc, so a group may be only a fragment of its pathway.
The model names genes by KEGG entries, such as gva:HMPREF0424_1032. These are probably homologs, not this organism's own genes.

1. Glutamine Ribosylpyrophosphate 5-Phosphate Amidotransferase, EC 2.4.2.14
   PRPP + H2O + L-Glutamine -> PPi + 5-Phosphoribosylamine + L-Glutamate + H+  (cytosol)
   Genes: gva:HMPREF0424_1032

2. Phosphoribosylglycinamide Synthetase, EC 6.3.4.13
   ATP + Glycine + 5-Phosphoribosylamine -> GAR + ADP + Phosphate + H+  (cytosol)
   Genes: gva:HMPREF0424_1034

3. P1,P4-Bis(5'-nucleosyl)-tetraphosphate nucleotidohydrolase, EC 3.6.1.17
   XppppX + H2O -> XMP + XTP + H+  (cytosol)
   Genes: pas:Pars_2202

4. Xanthosine 5'-Phosphate Phosphohydrolase, EC 3.1.3.5
   H2O + XMP -> Phosphate + Xanthosine  (cytosol)
   Genes: bih:BIP78_1623

5. RXN0-363, EC 3.2.2.1, 3.2.2.8
   Xanthosine + H2O <-> D-Ribose + XAN  (cytosol)
   Genes: gva:HMPREF0424_1044

6. Xmp:Pyrophosphate Phosphoribosyltransferase, EC 2.4.2.22, 2.4.2.8
   PRPP + XAN -> PPi + H+ + XMP  (cytosol)
   Genes: gva:HMPREF0424_0364 or gva:HMPREF0424_1133

7. IMP dehydrogenase, EC 1.1.1.205
   H2O + NAD + IMP <-> NADH + H+ + XMP  (cytosol)
   Genes: gvg:HMPREF0421_20943 or bed:BTURN675_524

8. XTP pyrophosphohydrolase, EC 3.6.1.-, 3.6.1.19, 3.6.1.66
   XTP + H2O -> PPi + 2 H+ + XMP  (cytosol)
   Genes: cst:CLOST_0588 or gva:HMPREF0424_0340

9. Bis(5'-Nucleosyl)-Tetraphosphatase (Asymmetrical), EC 3.6.1.17
   GppppG + H2O -> GTP + GMP + H+  (cytosol)
   Genes: pas:Pars_2202

10. Guanylate Kinase, EC 2.7.4.8
   ATP + H+ + GMP <-> ADP + GDP  (cytosol)
   Genes: gva:HMPREF0424_0915

11. 5'-AMP nucleotidase, EC 3.1.3.5
   H2O + GMP <-> Phosphate + Guanosine  (cytosol)
   Genes: bih:BIP78_1623

12. Guanosine ribohydrolase, EC 3.2.2.1
   Guanosine + H2O <-> Guanine + beta-D-Ribofuranose  (cytosol)
   Genes: gva:HMPREF0424_1044

13. Guanine Deaminase, EC 3.5.4.3
   H2O + H+ + Guanine -> XAN + NH3  (cytosol)
   Genes: rru:Rru_A0650

14. Diphosphate 5-Phospho-Alpha-D-Ribosyltransferase, EC 2.4.2.22, 2.4.2.7, 2.4.2.8
   PRPP + Guanine -> PPi + H+ + GMP  (cytosol)
   Genes: gva:HMPREF0424_0364 or gva:HMPREF0424_1133 or syf:Synpcc7942_2454

15. Inosinase, EC 3.2.2.1, 3.2.2.2
   Inosine + H2O <-> HYXN + beta-D-Ribofuranose  (cytosol)
   Genes: gva:HMPREF0424_1044

16. Hypoxanthine Phosphoribosyltransferase, EC 2.4.2.8
   PRPP + HYXN -> PPi + H+ + IMP  (cytosol)
   Genes: gva:HMPREF0424_1133

17. 5'-AMP nucleotidase, EC 3.1.3.5, 3.1.3.99
   H2O + IMP <-> Phosphate + Inosine  (cytosol)
   Genes: bih:BIP78_1623

18. ADENYLOSUCCINATE-SYNTHASE-RXN, EC 6.3.4.4
   GTP + L-Aspartate + IMP -> Adenylosuccinate + Phosphate + GDP + 2 H+  (cytosol)
   Genes: gva:HMPREF0424_0115

19. N-Ribosyladenine Ribohydrolase, EC 3.2.2.1, 3.2.2.7
   Adenosine + H2O <-> Adenine + beta-D-Ribofuranose  (cytosol)
   Genes: gva:HMPREF0424_1044

20. ADENPRIBOSYLTRAN-RXN, EC 2.4.2.7, 2.4.2.8
   PRPP + Adenine -> PPi + AMP + H+  (cytosol)
   Genes: gva:HMPREF0424_1133 or syf:Synpcc7942_2454

21. Amp Phosphoribohydrolase, EC 3.2.2.4
   H2O + AMP <-> alpha-D-Ribose 5-phosphate + Adenine  (cytosol)
   Genes: prag:EKN56_03970

22. 2'-Deoxyguanosine 5'-diphosphate:oxidized-thioredoxin, EC 1.17.4.1
   GDP + trdrd <-> dGDP + H2O + trdox  (cytosol)
   Genes: gvg:HMPREF0421_21332 or jpo:G7058_09485 or naa:Nps_03390 or gva:HMPREF0424_0176

23. Dgmp Phosphotransferase, EC 2.7.4.12, 2.7.4.8
   dGMP + ATP + H+ <-> ADP + dGDP  (cytosol)
   Genes: gva:HMPREF0424_0915

24. 2'-Deoxyadenosine 5'-diphosphate:oxidized-thioredoxin, EC 1.17.4.1
   ADP + trdrd <-> dADP + H2O + trdox  (cytosol)
   Genes: gvg:HMPREF0421_21332 or jpo:G7058_09485 or naa:Nps_03390 or gva:HMPREF0424_0176

25. Phosphoribosylformylglycinamidine Synthase, EC 6.3.5.3
   N-Formyl-GAR + H2O + ATP + L-Glutamine -> 5'-Phosphoribosylformylglycinamidine + ADP + Phosphate + L-Glutamate + H+  (cytosol)
   Genes: gva:HMPREF0424_1031

26. Phosphoribosylformylglycinamidine Cyclo-Ligase, EC 6.3.3.1
   ATP + 5'-Phosphoribosylformylglycinamidine <-> ADP + Phosphate + H+ + AIR  (cytosol)
   Genes: gva:HMPREF0424_1033

27. 5-Amino-1-(5-Phospho-D-Ribosyl)Imidazole:Carbon-Dioxide Ligase (Adp-Forming), EC 6.3.4.18
   AIR + ATP + H2CO3 -> 5-phosphoribosyl-5-carboxyaminoimidazole + ADP + Phosphate + 2 H+  (cytosol)
   Genes: gva:HMPREF0424_1039

28. 3.6.4.9-RXN, EC 3.6.1.15, 3.6.1.3, 3.6.1.5
   H2O + ATP -> ADP + Phosphate + H+  (cytosol)
   Genes: opr:Ocepr_0567 or cfm:BJL90_02685 or saf:SULAZ_1426

29. Adenylate Cyclase, Nucleus, EC 4.6.1.1
   ATP -> cAMP + PPi + H+  (cytosol)
   Genes: rhl:LPU83_pLPU83d0820 or aba:Acid345_2395

30. Guanylate Cyclase, Nucleus, EC 4.6.1.1, 4.6.1.2
   GTP -> cGMP + PPi + H+  (cytosol)
   Genes: rhl:LPU83_pLPU83d0820 or aba:Acid345_2395

31. Sulfate Adenylyltransferase, EC 2.7.7.4
   APS + PPi -> Sulfate + ATP  (cytosol)
   Genes: pcay:FRD00_13355 or azt:TSH58p_03810 or bsym:CIT39_26695

32. Adenylylsulfate Kinase, EC 2.7.1.25
   ATP + APS <-> 3-phosphoadenylylsulfate + ADP + H+  (cytosol)
   Genes: pcay:FRD00_13355 or azt:TSH58p_03810 or bsym:CIT39_26695

33. 2'-Deoxyinosine-5'-triphosphate pyrophosphohydrolase, EC 3.6.1.-, 3.6.1.19
   dITP + H2O -> dIMP + PPi + 2 H+  (cytosol)
   Genes: cst:CLOST_0588 or gva:HMPREF0424_0340

34. GTP diphosphohydrolase (diphosphate-forming), EC 3.6.1.19, 3.6.1.8
   H2O + GTP -> PPi + 2 H+ + GMP  (cytosol)
   Genes: cst:CLOST_0588 or gva:HMPREF0424_0340

35. 2'-Deoxyguanosine 5'-triphosphate diphosphohydrolase, EC 3.6.1.-, 3.6.1.19
   dGTP + H2O -> PPi + 2 H+ + dGMP  (cytosol)
   Genes: cst:CLOST_0588 or gva:HMPREF0424_0340

36. 2'-Deoxyguanosine 5'-monophosphate phosphohydrolase, EC 3.1.3.5
   H2O + dGMP -> Deoxyguanosine + Phosphate  (cytosol)
   Genes: bih:BIP78_1623

37. dGTP triphosphohydrolase, EC 3.1.5.1
   H2O + dGTP <-> Triphosphate + Deoxyguanosine + H+  (cytosol)
   Genes: gva:HMPREF0424_1051

38. Inosine 5'-triphosphate pyrophosphohydrolase, EC 3.6.1.-, 3.6.1.19, 3.6.1.8
   ITP + H2O -> IMP + PPi + 2 H+  (cytosol)
   Genes: cst:CLOST_0588 or gva:HMPREF0424_0340

39. APS:ATP adenylyltransferase, EC 2.7.7.53
   ATP + APS -> Sulfate + H+ + AppppA  (cytosol)
   Genes: sta:STHERM_c10710

40. P1,P4-Bis(5'-Adenosyl)-Tetraphosphate Adenylohydrolase, EC 3.6.1.17, 3.6.1.61
   AppppA + H2O <-> ATP + AMP + H+  (cytosol)
   Genes: pas:Pars_2202

41. ADP:ATP adenylyltransferase, EC 2.7.7.53
   ATP + ADP -> Phosphate + H+ + AppppA  (cytosol)
   Genes: sta:STHERM_c10710

42. 5'-Nucleotidase, EC 3.1.3.5
   H2O + AMP -> Phosphate + Adenosine  (cytosol)
   Genes: bih:BIP78_1623

43. 2'-Deoxyadenosine 5'-monophosphate phosphohydrolase, EC 3.1.3.5
   dAMP + H2O -> Deoxyadenosine + Phosphate  (cytosol)
   Genes: bih:BIP78_1623

44. 1-(5'-Phosphoribosyl)-5-Amino-4-Imidazolecarboxamide:Pyrophosphate Phosphoribosyltransferase, EC 2.4.2.7
   5-Amino-4-imidazolecarboxyamide + PRPP -> AICAR + PPi + H+  (cytosol)
   Genes: syf:Synpcc7942_2454

45. 5-carboxyamino-1-(5-phospho-D-ribosyl)imidazole carboxymutase, EC 5.4.99.18
   5'-Phosphoribosyl-4-carboxy-5-aminoimidazole -> H+ + 5-phosphoribosyl-5-carboxyaminoimidazole  (cytosol)
   Genes: gva:HMPREF0424_1038

Genes: gva:HMPREF0424_1032, pas:Pars_2202, gvg:HMPREF0421_21332, jpo:G7058_09485, naa:Nps_03390, gva:HMPREF0424_0176, gva:HMPREF0424_1031, opr:Ocepr_0567, cfm:BJL90_02685, saf:SULAZ_1426, rru:Rru_A0650, rhl:LPU83_pLPU83d0820, aba:Acid345_2395, gva:HMPREF0424_0915, pcay:FRD00_13355, azt:TSH58p_03810, bsym:CIT39_26695, gva:HMPREF0424_1039, cst:CLOST_0588, gva:HMPREF0424_0340, gva:HMPREF0424_0364, gva:HMPREF0424_1133, syf:Synpcc7942_2454, gva:HMPREF0424_1044, gva:HMPREF0424_1034, sta:STHERM_c10710, bih:BIP78_1623, gva:HMPREF0424_1051, gva:HMPREF0424_0115, gvg:HMPREF0421_20943, bed:BTURN675_524, prag:EKN56_03970, gva:HMPREF0424_1038, gva:HMPREF0424_1033

Subsystem: Purine metabolism